Polaromonas sp. P1-6
====================

Carbohydrate-active enzymes of this genome, by CAZy family (locus or protein name [GenBank protein]).
Taxonomy ID: 2895564
Lineage: cellular organisms; Bacteria; Pseudomonadati; Pseudomonadota; Betaproteobacteria; Burkholderiales; Comamonadaceae; Polaromonas; unclassified Polaromonas
Glycoside Hydrolases (GH) in 9 proteins; GlycosylTransferases (GT) in 34 proteins; Carbohydrate-Binding Modules (CBM) in 2 proteins

GH23
  LP417_03620 [UUZ64278.1]
  LP417_33835 (fragment) [UUZ66613.1]
GH23+CBM50
  LP417_28860 [UUZ66054.1]
GH33
  LP417_25605 (fragment) [UUZ63078.1]
  LP417_25600 (fragment) [UUZ63077.1]
GH94
  LP417_25485 (fragment) [UUZ63063.1]
  LP417_25480 (fragment) [UUZ63062.1]
  LP417_25490 (fragment) [UUZ63064.1]
GH188
  LP417_11380 (fragment) [UUZ65178.1]
GT2
  LP417_30135 [UUZ63608.1]
  LP417_09845 [UUZ64985.1]
  LP417_30130 [UUZ63607.1]
  LP417_15945 (fragment) [UUZ65744.1]
  LP417_04765 (fragment) [UUZ64406.1]
  LP417_15930 [UUZ65741.1]
GT4
  LP417_15955 (fragment) [UUZ65746.1]
  LP417_09795 (fragment) [UUZ64978.1]
  LP417_15935 [UUZ65742.1]
  LP417_30105 (fragment) [UUZ63603.1]
  LP417_09865 (fragment) [UUZ64988.1]
  LP417_31565 (fragment) [UUZ63759.1]
  LP417_05335 [UUZ64479.1]
  LP417_31585 [UUZ63761.1]
  LP417_16030 (fragment) [UUZ65757.1]
  LP417_31555 (fragment) [UUZ63757.1]
  LP417_16015 (fragment) [UUZ65755.1]
  LP417_16050 [UUZ65761.1]
  LP417_28690 [UUZ63442.1]
  LP417_16025 (fragment) [UUZ65926.1]
GT4+GT2
  LP417_15960 (fragment) [UUZ65747.1]
GT4+GT4
  LP417_09790 (fragment) [UUZ64977.1]
GT9
  LP417_11155 [UUZ65147.1]
  LP417_12795 (WaaF) [UUZ65351.1]
  LP417_05840 (fragment) [UUZ64530.1]
GT20
  LP417_09390 (OtsA) [UUZ64938.1]
GT28
  LP417_09005 (MurG) [UUZ64904.1]
GT30
  LP417_05835 [UUZ64529.1]
GT51
  LP417_26905 [UUZ63244.1]
GT84
  LP417_25510 [UUZ63068.1]
GT99
  LP417_15980 [UUZ65751.1]
GTnc
  LP417_30115 (fragment) [UUZ63605.1]
  LP417_15970 (WecB) [UUZ65749.1]
CBM50
  LP417_32660 (LysM) [UUZ63878.1]